EMBL GEMs Rickettsia canadensis str McKiel: Cofactor and Prosthetic Group Biosynthesis
Organism: Rickettsia canadensis str McKiel
67 reactions and 40 genes.
The model file names no subsystems; reactions are grouped by the subsystem or pathway that their identifiers have in BiGG, VMH, KEGG or MetaCyc, so a group may be only a fragment of its pathway.

1. 4-aminobenzoate synthase (ADCL), EC 4.1.3.38
   4-amino-4-deoxychorismate -> 4-Aminobenzoate + H+ + Pyruvate  (cytosol)
   Genes: WP_012148902.1

2. S-adenosylmethione:2-demthylmenaquinole methyltransferase (menaquinone 8) (AMMQLT8), EC 2.1.1.163
   2-Demethylmenaquinol 8 + S-Adenosyl-L-methionine -> S-Adenosyl-L-homocysteine + H+ + Menaquinol 8  (cytosol)
   Genes: WP_012149022.1

3. Biotin synthase (BTS3r), EC 2.8.1.6
   Dethiobiotin + 2 Sulfur <-> Biotin + Hydrogen sulfide  (cytosol)

4. Dihydrofolate synthase (DHFS), EC 6.3.2.17
   ATP + Dihydropteroate + L-Glutamate -> ADP + 7,8-Dihydrofolate + H+ + Phosphate  (cytosol)
   Genes: WP_012148701.1

5. Dihydrofolate reductase (DHFR), EC 1.5.1.3
   7,8-Dihydrofolate + H+ + NADPH <-> NADP+ + 5,6,7,8-Tetrahydrofolate  (cytosol)

6. 1-hydroxy-2-methyl-2-(E)-butenyl 4-diphosphate reductase (dmpp) (DMPPS), EC 1.17.1.2
   H+ + 1-hydroxy-2-methyl-2-(E)-butenyl 4-diphosphate + NADH -> Dimethylallyl diphosphate + H2O + NAD+  (cytosol)
   Genes: WP_012148656.1

7. Dimethylallyltranstransferase (DMATT), EC 2.5.1.1
   Dimethylallyl diphosphate + Isopentenyl diphosphate -> Geranyl diphosphate + Diphosphate  (cytosol)
   Genes: WP_012148614.1

8. Geranyltranstransferase (GRTT), EC 2.5.1.10
   Geranyl diphosphate + Isopentenyl diphosphate -> Farnesyl diphosphate + Diphosphate  (cytosol)
   Genes: WP_012148614.1

9. Heme O synthase (HEMEOS), EC 2.5.1.-
   Farnesyl diphosphate + H2O + Protoheme -> Heme O + Diphosphate  (cytosol)
   Genes: WP_012148875.1

10. Octaprenyl pyrophosphate synthase (OCTDPS), EC 2.5.1.90
   Farnesyl diphosphate + 5 Isopentenyl diphosphate -> All-trans-Octaprenyl diphosphate + 5 Diphosphate  (cytosol)
   Genes: WP_012148614.1

11. 1,4-dihydroxy-2-naphthoate octaprenyltransferase (DHNAOT)
   1,4-Dihydroxy-2-naphthoate + All-trans-Octaprenyl diphosphate -> 2-Demethylmenaquinone 8 + CO2 + H+ + Diphosphate  (cytosol)

12. S-adenosylmethione:2-demethylmenaquinone methyltransferase (AMMQT8_2)
   2-Demethylmenaquinone 8 + S-Adenosyl-L-methionine -> S-Adenosyl-L-homocysteine + H+ + Menaquinone 8  (cytosol)
   Genes: WP_012149022.1

13. Hydroxybenzoate octaprenyltransferase (HBZOPT), EC 2.5.1.39
   4-Hydroxybenzoate + All-trans-Octaprenyl diphosphate -> 3-Octaprenyl-4-hydroxybenzoate + Diphosphate  (cytosol)
   Genes: WP_012149031.1

14. Octaprenyl-hydroxybenzoate decarboxylase (OPHBDC), EC 4.1.1.98
   3-Octaprenyl-4-hydroxybenzoate + H+ -> 2-Octaprenylphenol + CO2  (cytosol)
   Genes: WP_012149163.1 or WP_014363833.1 or (WP_012149163.1 and WP_014363833.1)

15. 2-Octaprenylphenol hydroxylase (OPHHX)
   2-Octaprenylphenol + 0.5 O2 -> 2-Octaprenyl-6-hydroxyphenol  (cytosol)
   Genes: WP_012149021.1

16. Undecaprenyl diphosphate synthase (UDCPDPS), EC 2.5.1, 2.5.1.31, 2.5.1.
   Farnesyl diphosphate + 8 Isopentenyl diphosphate -> 8 Diphosphate + Undecaprenyl diphosphate  (cytosol)
   Genes: WP_012148777.1

17. Isopentenyl-diphosphate D-isomerase (IPDDI), EC 5.3.3.2
   Isopentenyl diphosphate <-> Dimethylallyl diphosphate  (cytosol)
   Genes: WP_012148652.1

18. 1-Deoxy-D-xylulose kinase (DXYLK), EC 2.7.1
   ATP + 1-deoxy-D-xylulose -> ADP + 1-deoxy-D-xylulose 5-phosphate + H+  (cytosol)

19. 1-deoxy-D-xylulose reductoisomerase (DXPRIi), EC 1.1.1.267
   1-deoxy-D-xylulose 5-phosphate + H+ + NADPH -> 2-C-methyl-D-erythritol 4-phosphate + NADP+  (cytosol)

20. 2-C-methyl-D-erythritol 4-phosphate cytidylyltransferase (MEPCT), EC 2.7.7.60
   2-C-methyl-D-erythritol 4-phosphate + CTP + H+ -> 4-(cytidine 5'-diphospho)-2-C-methyl-D-erythritol + Diphosphate  (cytosol)

21. 4-(cytidine 5'-diphospho)-2-C-methyl-D-erythritol kinase (CDPMEK), EC 2.7.1.148
   4-(cytidine 5'-diphospho)-2-C-methyl-D-erythritol + ATP -> 2-phospho-4-(cytidine 5'-diphospho)-2-C-methyl-D-erythritol + ADP + H+  (cytosol)

22. 2-C-methyl-D-erythritol 2,4-cyclodiphosphate synthase (MECDPS), EC 4.6.1.12
   2-phospho-4-(cytidine 5'-diphospho)-2-C-methyl-D-erythritol -> 2-C-methyl-D-erythritol 2,4-cyclodiphosphate + CMP  (cytosol)

23. FAD reductase (FADRx), EC 1.5.1.45
   FAD + H+ + NADH -> FADH2 + NAD+  (cytosol)
   Genes: WP_012148301.1

24. GDP diphosphokinase (GDPDPK), EC 2.7.6.5
   ATP + GDP -> AMP + H+ + Guanosine 3',5'-bis(diphosphate)  (cytosol)
   Genes: WP_012148662.1 or WP_014363812.1 or WP_041405268.1

25. Guanosine-3',5'-bis(diphosphate) 3'-diphosphatase (PPGPPDP), EC 3.1.7.2
   H2O + Guanosine 3',5'-bis(diphosphate) -> GDP + Diphosphate  (cytosol)
   Genes: WP_012148662.1 or WP_014363812.1

26. Glutathione oxidoreductase (GTHOr), EC 1.8.1.7
   Oxidized glutathione + H+ + NADPH <-> 2 Reduced glutathione + NADP+  (cytosol)

27. GTP cyclohydrolase I (GTPCI), EC 3.5.4.16
   GTP + H2O -> 2-Amino-4-hydroxy-6-(erythro-1,2,3-trihydroxypropyl)dihydropteridine triphosphate + Formate + H+  (cytosol)
   Genes: WP_041405283.1

28. Dihydroneopterin triphosphate pyrophosphatase (DNTPPA), EC 3.6.1.67
   2-Amino-4-hydroxy-6-(erythro-1,2,3-trihydroxypropyl)dihydropteridine triphosphate + H2O -> Dihydroneopterin monophosphate + H+ + Diphosphate  (cytosol)
   Genes: WP_012148417.1 or WP_012148522.1

29. Dihydroneopterin monophosphate dephosphorylase (DNMPPA), EC 3.6.1.-
   Dihydroneopterin monophosphate + H2O -> Dihydroneopterin + Phosphate  (cytosol)
   Genes: WP_012148417.1 or WP_012148522.1

30. GTP diphosphokinase (GTPDPK), EC 2.7.6.5
   ATP + GTP -> AMP + Guanosine 3'-diphosphate 5'-triphosphate + H+  (cytosol)
   Genes: WP_014363812.1 or WP_041405268.1

31. Guanosine 3'-diphosphate 5'-triphosphate 3'-diphosphatase (GDPTPDP), EC 3.1.7.2
   Guanosine 3'-diphosphate 5'-triphosphate + H2O -> GTP + Diphosphate  (cytosol)
   Genes: WP_012148662.1 or WP_014363812.1

32. Guanosine-5'-triphosphate,3'-diphosphate diphosphatase (GTPDPDP), EC 3.6.1.40
   Guanosine 3'-diphosphate 5'-triphosphate + H2O -> H+ + Phosphate + Guanosine 3',5'-bis(diphosphate)  (cytosol)
   Genes: WP_012148951.1

33. 1-hydroxy-2-methyl-2-(E)-butenyl 4-diphosphate reductase (ipdp) (IPDPS), EC 1.17.1.2
   H+ + 1-hydroxy-2-methyl-2-(E)-butenyl 4-diphosphate + NADH -> H2O + Isopentenyl diphosphate + NAD+  (cytosol)
   Genes: WP_012148656.1

34. Lipoyl(octanoyl) transferase (LIPOCT)
   H+ + Octanoyl-ACP (n-C8:0ACP) -> Acyl carrier protein + Octanoate (protein bound)  (cytosol)
   Genes: WP_012149228.1

35. Lipoate synthase (LIPOS)
   [4Fe-4S] iron-sulfur cluster + 2 S-Adenosyl-L-methionine + H+ + NAD+ + Octanoate (protein bound) -> [2Fe-2S] iron-sulfur cluster + 2 5'-Deoxyadenosine + 2 Fe2+ + Lipoate (protein bound) + 2 L-Methionine + NADH  (cytosol)
   Genes: WP_012149070.1

36. Biotin synthase (BTS5)
   [2Fe-2S] iron-sulfur cluster + S-Adenosyl-L-methionine + Dethiobiotin -> [2Fe-1S] desulfurated iron-sulfur cluster + Biotin + 5'-Deoxyadenosine + H+ + L-Methionine  (cytosol)

37. ISC [2Fe-2S] regeneration (I2FE2SR)
   [2Fe-1S] desulfurated iron-sulfur cluster + IscS with bound sulfur + IscU scaffold protein -> 4 H+ + IscS sulfur acceptor protein + IscU with bound [2Fe-2S] cluster  (cytosol)
   Genes: WP_012148609.1 and WP_012148610.1

38. ISC Cysteine desulfuration (ICYSDS)
   L-Cysteine + IscS sulfur acceptor protein -> L-Alanine + IscS with bound sulfur  (cytosol)
   Genes: WP_012148608.1 or WP_012148609.1

39. Alanine transaminase (ALATA_L2)
   L-Alanine + Pyridoxal 5'-phosphate -> Pyridoxamine 5'-phosphate + Pyruvate  (cytosol)
   Genes: WP_012149071.1

40. Pyridoxamine 5'-phosphate oxidase (PYAM5PO), EC 1.4.3.5
   H2O + O2 + Pyridoxamine 5'-phosphate -> Hydrogen peroxide + Ammonium + Pyridoxal 5'-phosphate  (cytosol)

41. D-alanine transaminase (ALATA_D2)
   D-Alanine + Pyridoxal 5'-phosphate -> Pyridoxamine 5'-phosphate + Pyruvate  (cytosol)
   Genes: WP_012149071.1

42. ISC [2Fe-2S] Synthesis II (I2FE2SS2)
   FADH2 + 2 Fe2+ + 2 IscS with bound sulfur + IscU with bound [2Fe-2S] cluster -> FAD + 6 H+ + 2 IscS sulfur acceptor protein + IscU with two bound [2Fe-2S] clusters  (cytosol)
   Genes: WP_012148609.1 and WP_012148610.1 and WP_041405286.1

43. ISC [4Fe-4S] Reduction (I4FE4SR)
   FADH2 + 2 H+ + IscU with two bound [2Fe-2S] clusters -> FAD + IscU with bound [4Fe-4S] cluster  (cytosol)
   Genes: WP_012148610.1

44. ISC [4Fe-4S] Transfer (I4FE4ST)
   4 H+ + IscU with bound [4Fe-4S] cluster -> [4Fe-4S] iron-sulfur cluster + IscU scaffold protein  (cytosol)
   Genes: WP_012148610.1 and WP_012148611.1

45. ISC [2Fe-2S] Transfer (I2FE2ST)
   4 H+ + IscU with bound [2Fe-2S] cluster -> [2Fe-2S] iron-sulfur cluster + IscU scaffold protein  (cytosol)
   Genes: WP_012148610.1 and WP_012148611.1

46. 5'-deoxyadenosine nuclosidase (5DOAN)
   5'-Deoxyadenosine + H2O -> 5'-deoxyribose + Adenine  (cytosol)

47. Ferrochelatase (FCLT), EC 4.99.1.1
   Fe2+ + Protoporphyrin -> 2 H+ + Protoheme  (cytosol)
   Genes: WP_012149239.1

48. NAD diphosphatase (NADDP), EC 3.6.1.9
   H2O + NAD+ -> AMP + 2 H+ + NMN  (cytosol)
   Genes: WP_012149063.1

49. Nicotinamide-nucleotide adenylyltransferase (NMNAT), EC 2.7.7.18
   ATP + H+ + NMN -> NAD+ + Diphosphate  (cytosol)

50. NAD kinase (NADK), EC 2.7.1.23
   ATP + NAD+ -> ADP + H+ + NADP+  (cytosol)
   Genes: WP_012148757.1

51. Naphthoate synthase (NPHS), EC 4.1.3.36
   O-Succinylbenzoyl-CoA -> CoA + 1,4-Dihydroxy-2-naphthoate  (cytosol)

52. Pyridoxine kinase (PYDXNK), EC 2.7.1.35
   ATP + Pyridoxine -> ADP + H+ + Pyridoxine 5'-phosphate  (cytosol)

53. Pyridoxine 5'-phosphate oxidase (anaerboic (PDX5PO2)
   NAD+ + Pyridoxine 5'-phosphate -> H+ + NADH + Pyridoxal 5'-phosphate  (cytosol)

54. Riboflavin kinase (RBFK), EC 2.7.1.26
   ATP + Riboflavin -> ADP + FMN + H+  (cytosol)

55. FMN adenylyltransferase (FMNAT), EC 2.7.7.2
   ATP + FMN + H+ -> FAD + Diphosphate  (cytosol)

56. Thiamine kinase (TMK), EC 2.7.1.89
   ATP + Thiamin -> ADP + H+ + Thiamin monophosphate  (cytosol)

57. Thiamine-phosphate kinase (TMPK), EC 2.7.4.16
   ATP + Thiamin monophosphate -> ADP + Thiamine diphosphate  (cytosol)

58. Coproporphyrinogen oxidase (O2 required) (CPPPGO), EC 1.3.3.3
   Coproporphyrinogen III + 2 H+ + O2 -> 2 CO2 + 2 H2O + Protoporphyrinogen IX  (cytosol)
   Genes: WP_012148342.1 or WP_041405259.1

59. Protoporphyrinogen oxidase (aerobic) (PPPGO), EC 1.3.3.4
   1.5 O2 + Protoporphyrinogen IX -> 3 H2O + Protoporphyrin  (cytosol)
   Genes: WP_012149197.1

60. Oxygen Independent coproporphyrinogen-III oxidase (CPPPGO2), EC 1.3.99.22
   2 S-Adenosyl-L-methionine + Coproporphyrinogen III -> 2 CO2 + 2 5'-Deoxyadenosine + 2 L-Methionine + Protoporphyrinogen IX  (cytosol)
   Genes: WP_012148342.1

61. Glutamate-1-semialdehyde aminotransferase (G1SAT), EC 5.4.3.8
   L-Glutamate 1-semialdehyde <-> 5-Amino-4-oxopentanoate  (cytosol)

62. Porphobilinogen synthase (PPBNGS), EC 4.2.1.24
   2 5-Amino-4-oxopentanoate -> H+ + 2 H2O + Porphobilinogen  (cytosol)
   Genes: WP_012148600.1

63. Hydroxymethylbilane synthase (HMBS), EC 4.3.1.8
   H2O + 4 Porphobilinogen -> Hydroxymethylbilane + 4 Ammonium  (cytosol)
   Genes: WP_012148629.1

64. Uroporphyrinogen-III synthase (UPP3S), EC 4.2.1.75
   Hydroxymethylbilane -> H2O + Uroporphyrinogen III  (cytosol)
   Genes: WP_012149075.1

65. Uroporphyrinogen decarboxylase (uroporphyrinogen III) (UPPDC1), EC 4.1.1.37
   4 H+ + Uroporphyrinogen III -> 4 CO2 + Coproporphyrinogen III  (cytosol)
   Genes: WP_012149240.1

66. Glutamyl-tRNA reductase (GLUTRR), EC 1.2.1.70
   L-Glutamyl-tRNA(Glu) + H+ + NADPH -> L-Glutamate 1-semialdehyde + NADP+ + TRNA (Glu)  (cytosol)

67. Glutamyl-tRNA synthetase (GLUTRS), EC 6.1.1.24
   ATP + L-Glutamate + TRNA (Glu) -> AMP + L-Glutamyl-tRNA(Glu) + Diphosphate  (cytosol)
   Genes: WP_012148471.1 or WP_012148896.1